# O-Antigen nucleotide sugar biosynthesis - Ostrinia nubilalis (European corn borer)
KEGG pathway onu00541
Organism: Ostrinia nubilalis (European corn borer) (Eukaryotes > Animals > Insects > Lepidoptera)
Derived from the reference map by orthology, which does not show that the pathway is active here.
Class: Metabolism > Glycan biosynthesis and metabolism

[GDP-L-Fuc biosynthesis, GDP-Man => GDP-L-Fuc (module M01016, complete in this genome)]
1. GDP-mannose => GDP-4-dehydro-6-deoxy-D-mannose. GDP-mannose <=> GDP-4-dehydro-6-deoxy-D-mannose + H2O (R00888, EC 4.2.1.47). Catalysed by GDPmannose 4,6-dehydratase: Gmd (135078159).
2. GDP-4-dehydro-6-deoxy-D-mannose => GDP-L-fucose. GDP-L-fucose + NADP+ <=> GDP-4-dehydro-6-deoxy-D-mannose + NADPH + H+ (R05692, EC 1.1.1.271). Catalysed by GDP-L-fucose synthase: Gmer (135076754).

[Further reactions]
* UDP-glucose => UDP-glucuronate. UDP-glucose + H2O + 2 NAD+ <=> UDP-glucuronate + 2 NADH + 2 H+ (R00286, EC 1.1.1.22). Catalysed by UDPglucose 6-dehydrogenase: sgl (135086077).
* N-Acetyl-D-mannosamine 6-phosphate <=> N-Acetylneuraminate 9-phosphate. N-Acetylneuraminate 9-phosphate + Orthophosphate <=> N-Acetyl-D-mannosamine 6-phosphate + Phosphoenolpyruvate + H2O (R04435, EC 2.5.1.56, 2.5.1.57). Catalysed by sialic acid synthase: NANS (135088530).
* N-Acetylneuraminate 9-phosphate => N-Acetylneuraminate. N-Acetylneuraminate 9-phosphate + H2O <=> N-Acetylneuraminate + Orthophosphate (R01805, EC 3.1.3.29). Catalysed by N-acylneuraminate-9-phosphatase: 135080684.
* D-Mannose 6-phosphate => 3-Deoxy-D-glycero-D-galacto-non-2-ulopyranosonate 9-phosphate. Phosphoenolpyruvate + D-Mannose 6-phosphate + H2O <=> 3-Deoxy-D-glycero-D-galacto-non-2-ulopyranosonate 9-phosphate + Orthophosphate (R11439, EC 2.5.1.132). Catalysed by sialic acid synthase: NANS.
* D-Mannose 1-phosphate <=> GDP-mannose. GTP + D-Mannose 1-phosphate <=> Diphosphate + GDP-mannose (R00885, EC 2.7.7.13). Catalysed by mannose-1-phosphate guanylyltransferase: Gmppb (135081590), Gmppa (135082948).
* Ferricytochrome b5 => Ferrocytochrome b5. NADH + 2 Ferricytochrome b5 <=> NAD+ + 2 Ferrocytochrome b5 + H+ (R00100, EC 1.6.2.2). Catalysed by cytochrome-b5 reductase: 135073174, 135078871, 135088540.
* N-Acetylneuraminate => N-Acetyl-D-mannosamine. N-Acetylneuraminate <=> N-Acetyl-D-mannosamine + Pyruvate (R01811, EC 4.1.3.3). Catalysed by N-acetylneuraminate lyase: 135080368, 135080846.
* D-Glucose 1-phosphate <=> UDP-glucose. UTP + D-Glucose 1-phosphate <=> Diphosphate + UDP-glucose (R00289, EC 2.7.7.9). Catalysed by UTP--glucose-1-phosphate uridylyltransferase: UGP (135081692).
* N-Acetyl-alpha-D-glucosamine 1-phosphate => UDP-N-acetyl-alpha-D-glucosamine. UTP + N-Acetyl-alpha-D-glucosamine 1-phosphate <=> Diphosphate + UDP-N-acetyl-alpha-D-glucosamine (R00416, EC 2.7.7.23). Catalysed by UDP-N-acetylglucosamine/UDP-N-acetylgalactosamine diphosphorylase: mmy (135085373).

[Modules complete in this genome]
* GDP-L-Fuc biosynthesis, GDP-Man => GDP-L-Fuc (M01016)
